Phytohormone action > brassinosteroid > biosynthesis
Musa acuminata, MapMan bin assignment (PLAZA 5.0)

Identifier: 11.3.1
Parent bin: Phytohormone action > brassinosteroid
Child terms with annotated genes: Phytohormone action > brassinosteroid > biosynthesis > steroid 22-alpha-hydroxylase (DWF4) (4); Phytohormone action > brassinosteroid > biosynthesis > steroid 3-dehydrogenase (CPD) (3); Phytohormone action > brassinosteroid > biosynthesis > steroid 5-alpha-reductase (DET2) (1); Phytohormone action > brassinosteroid > biosynthesis > 3-epi-6-deoxocathasterone 23-monooxygenase (5); Phytohormone action > brassinosteroid > biosynthesis > 6-deoxocastasterone 6-oxidase (BR6OX) (4)

Phytohormone action > brassinosteroid > biosynthesis > steroid 22-alpha-hydroxylase (DWF4) (4):
Ma08_g27070, Ma08_g27090, Ma04_g10740, Ma07_g28370

Phytohormone action > brassinosteroid > biosynthesis > steroid 3-dehydrogenase (CPD) (3):
Ma03_g08780, Ma08_g00180, Ma09_g29370

Phytohormone action > brassinosteroid > biosynthesis > steroid 5-alpha-reductase (DET2) (1):
Ma04_g11650

Phytohormone action > brassinosteroid > biosynthesis > 3-epi-6-deoxocathasterone 23-monooxygenase (5):
Ma02_g18520, Ma09_g29370, Ma08_g32150, Ma07_g09470, Ma10_g27460

Phytohormone action > brassinosteroid > biosynthesis > 6-deoxocastasterone 6-oxidase (BR6OX) (4):
Ma02_g15450, Ma04_g39420, Ma06_g01750, Ma08_g28710
